Isopentenyl diphosphate biosynthesis via mevalonate pathway in Aspergillus bombycis

Class: Isoprenoid biosynthesis. Proteins placed by automatic annotation (unreviewed entries).

Sub-pathway: isopentenyl diphosphate from (R)-mevalonate
Step 1 of 3: mevalonate kinase (EC 2.7.1.36). Genes: ABOM_003705 (A0A1F8A5Z9)
  (R)-mevalonate + ATP = (R)-5-phosphomevalonate + ADP + H(+) [RHEA:17065]
Step 2 of 3: phosphomevalonate kinase (EC 2.7.4.2). Genes: ABOM_011541 (A0A1F7ZJJ7)
  (R)-5-phosphomevalonate + ATP = (R)-5-diphosphomevalonate + ADP [RHEA:16341]
Step 3 of 3: diphosphomevalonate decarboxylase (EC 4.1.1.33). Genes: ABOM_011386 (A0A1F7ZKB9)
  (R)-5-diphosphomevalonate + ATP = isopentenyl diphosphate + ADP + CO2 + phosphate [RHEA:23732]

Not placed at a step:
Other members. Genes: ABOM_005047 (A0A1F8A549)
